Isoleucine, leucine, valine biosynthesis in Mariniblastus fucicola FC18

Genome GCF_008087665.1 (Planctomycetota); 11 of 11 orthologous groups present.

- IlvA, Threonine deaminase (COG1171; EC 4.3.1.19): MFFC18_RS07560 (WP_075085410.1, 318 aa), MFFC18_RS16345 (WP_148618929.1, 517 aa)
- IlvB, Acetolactate synthase large subunit (COG0028; EC 2.2.1.6): MFFC18_RS20835 (WP_075083949.1, 574 aa)
- IlvH, Acetolactate synthase small subunit (COG0440; EC 2.2.1.6): MFFC18_RS20840 (WP_075083948.1, 179 aa)
- IlvC, Ketol-acid reductoisomerase (COG0059; EC 1.1.1.86): MFFC18_RS02975 (WP_202907558.1, 339 aa), MFFC18_RS16340 (WP_075086295.1, 336 aa)
- IlvD, Dihydroxyacid dehydratase (COG0129; EC 4.2.1.9): MFFC18_RS00875 (WP_075082637.1, 650 aa), MFFC18_RS22245 (WP_075083683.1, 558 aa)
- LeuA, Isopropylmalate synthase (COG0119; EC 2.3.3.13): MFFC18_RS12825 (WP_075084325.1, 513 aa)
- LeuC, 3-isopropylmalate dehydratase large subunit (COG0065; EC 4.2.1.33): MFFC18_RS05175 (WP_075081970.1, 466 aa)
- LeuD, 3-isopropylmalate dehydratase small subunit (COG0066; EC 4.2.1.33): MFFC18_RS05270 (WP_075081742.1, 196 aa)
- IlvE, Branched-chain amino acid aminotransferase (COG0115; EC 2.6.1.42): MFFC18_RS19185 (WP_075083436.1, 310 aa)
- AspB, Alanine aminotransferase (COG0436; EC 2.6.1.2): MFFC18_RS05815 (WP_075081652.1, 414 aa), MFFC18_RS07515 (WP_075085401.1, 396 aa), MFFC18_RS19920 (WP_075083575.1, 373 aa)
- TyrB, Aromatic amino acid transferase (COG1448; EC 2.6.1.57): MFFC18_RS07605 (WP_075085419.1, 395 aa)
